Target: A6KBC5
Organism: Rattus norvegicus (translated from human by orthology)
Identifier: A6KBC5

Regulation collected from pathway and interaction resources:
A0A8I5ZWQ0 activates A6KBC5 [CellCall, CellChatDB, CellPhoneDB, CellTalkDB, Fantom5, Guide2Pharma, HINT, HPMR, KEGG, Ramilowski2015, SIGNOR, STRING, Wang, connectomeDB2020, iTALK, scConnect; PMID 8063797, 8302267, 9203620, 34518695, 35132089, 28966616]
Kng1 activates A6KBC5 [CellCall, CellChatDB, CellPhoneDB, CellTalkDB, Fantom5, Guide2Pharma, HINT, HPMR, KEGG, Ramilowski2015, SIGNOR, STRING, Wang, connectomeDB2020, iTALK, scConnect; PMID 8063797, 8302267, 9203620, 34518695, 35132089, 28966616]
Ace (Angiotensin-converting enzyme) acts on A6KBC5 [CellTalkDB, EMBRACE, Fantom5, HPRD, Lit-BM-17, Ramilowski2015, connectomeDB2020, iTALK; PMID 10748135, 17077303]
Src (Proto-oncogene tyrosine-protein kinase Src) activates A6KBC5 [HPRD, PhosphoSite, SIGNOR, iPTMnet, phosphoELM; PMID 10085087, 16226010]
A6IWH5 acts on A6KBC5 [Kinexus; PMID 11517230]
Grk2 inhibits A6KBC5 [HPRD, HPRD-phos, PhosphoPoint, PhosphoSite, SIGNOR, iPTMnet, phosphoELM; PMID 11517230]
Grk3 inhibits A6KBC5 [HPRD, HPRD-phos, PhosphoPoint, PhosphoSite, SIGNOR, iPTMnet, phosphoELM; PMID 11517230]
Grk4 inhibits A6KBC5 [HPRD, HPRD-phos, PhosphoPoint, PhosphoSite, SIGNOR, iPTMnet, phosphoELM; PMID 11517230]
Grk5 inhibits A6KBC5 [HPRD, HPRD-phos, PhosphoPoint, PhosphoSite, SIGNOR, iPTMnet, phosphoELM; PMID 11517230]
Grk6 inhibits A6KBC5 [HPRD, HPRD-phos, PhosphoPoint, PhosphoSite, SIGNOR, dbPTM, iPTMnet, phosphoELM; PMID 11517230]
Prkca acts on A6KBC5 [HPRD, Kinexus, PhosphoSite, iPTMnet, phosphoELM; PMID 11517230]
Prkcb (Protein kinase C beta type) acts on A6KBC5 [HPRD, NetworKIN, PhosphoSite, phosphoELM; PMID 17570479]
Prkcd inhibits A6KBC5 [HPRD, HPRD-phos, PhosphoPoint, PhosphoSite, SIGNOR, iPTMnet, phosphoELM; PMID 11517230]
Tp53 (Cellular tumor antigen p53) activates A6KBC5 [SPIKE, Wang; PMID 18431400]
Signalling regulators without a cited paper, each activates A6KBC5: A6IGT0, Calr, Crebbp, Ep300, Tp63 [Wang]; A6JAL2, A6JAL5, ENSRNOG00000069479, Hk1, Klk1b3, Klk1c12, Klk1c2, Klk1c3, Klk1c4, Klk1c6, Klk1c9, Klk5l1, Klk6 [KEGG]
Signalling regulators without a cited paper, each acts on A6KBC5: Prkce, Prkcg [HPRD, PhosphoSite, phosphoELM]
Tp53 (Cellular tumor antigen p53) induces transcription of A6KBC5 [DoRothEA-reviews, ExTRI, TRRUST, DoRothEA confidence A; PMID 10748162, 15632413]
A0A0G2JSI8 regulates transcription of A6KBC5 [HTRIdb; PMID 20610535]
A0A8I5ZW83 induces transcription of A6KBC5 [ExTRI, NTNU.Curated, TRRUST, DoRothEA confidence D; PMID 15632413]
A6HC66 regulates transcription of A6KBC5 [HTRIdb; PMID 19828020]
A6JUZ0 represses transcription of A6KBC5 [GOA, SIGNOR; PMID 20440264]
Creb1 (Cyclic AMP-responsive element-binding protein 1) induces transcription of A6KBC5 [ExTRI, NTNU.Curated, TRRUST, DoRothEA confidence D; PMID 15632413]
Binding partners, no direction known: Agtr1 [BioGRID, HPRD; PMID 10993080]; Agtr1b [BioGRID, HPRD; PMID 10993080]